Glycine biosynthesis in Paenibacillus nuruki

Class: Amino-acid biosynthesis. Proteins placed by automatic annotation (unreviewed entries).

Sub-pathway: glycine from L-serine
Step 1 of 1: glycine hydroxymethyltransferase (EC 2.1.2.1). Genes: glyA (PTI45_03294, A0A1E3L313)
  (6R)-5,10-methylene-5,6,7,8-tetrahydrofolate + glycine + H2O = (6S)-5,6,7,8-tetrahydrofolate + L-serine [RHEA:15481]
